Spermidine biosynthesis in Phyllobacterium brassicacearum

Class: Amine and polyamine biosynthesis. Proteins placed by automatic annotation (unreviewed entries).

Sub-pathway: spermidine from putrescine
Step 1 of 1: spermidine synthase (EC 2.5.1.16); thermospermine synthase (EC 2.5.1.79). Genes: speE (CU102_24175, A0A2P7BA72)
  S-adenosyl 3-(methylsulfanyl)propylamine + putrescine = S-methyl-5'-thioadenosine + spermidine + H(+) [RHEA:12721]
  S-adenosyl 3-(methylsulfanyl)propylamine + spermidine = thermospermine + S-methyl-5'-thioadenosine + H(+) [RHEA:30515]
